A KEGG organism pathway
Organism: Ferruginibacter lapsinanis (Prokaryotes > Bacteria > Bacteroidota > Ferruginibacter)
The steps and any description are KEGG's general ones. This genome's genes are matched to them by orthology.
Only part of this genome's gene assignments is listed here.

## Genes
- LK994_10115: serine acetyltransferase [K00640; EC 2.3.1.30]

Name of this pathway: Exopolysaccharide biosynthesis - Ferruginibacter lapsinanis
KEGG pathway flp00543
Class: Metabolism > Glycan biosynthesis and metabolism

Extracellular polysaccharides or exopolysaccharides (EPS) are diverse macromolecules synthesized by microorganisms and secreted into the surrounding environment. Major parts of biofilms for bacterial communities are formed by exopolysaccharides, such as colonic acid, alginate, Psl polysaccharide, poly-N-acetyl-glucosamine and vibrio polysaccharide. Other examples of EPSs include amylovoran and stewartan in plant-pathogenic bacteria, as well as industrially used xanthan.
